Pathway: Sulfur metabolism - Petrimonas sp. IBARAKI
KEGG pathway pet00920
Organism: Petrimonas sp. IBARAKI (Prokaryotes > Bacteria > Bacteroidota > Petrimonas)
Derived from the reference map by orthology, which does not show that the pathway is active here.
Only part of this genome's gene assignments is listed here.
Class: Metabolism > Energy metabolism

Cysteine biosynthesis, serine => cysteine (module M00021, complete in this genome)
Step 1: L-Serine => O-Acetyl-L-serine. L-Serine + Acetyl-CoA <=> O-Acetyl-L-serine + CoA (R00586, EC 2.3.1.30). Catalysed by serine O-acetyltransferase: PEIBARAKI_6430.
Step 2: O-Acetyl-L-serine + Hydrogen sulfide => L-Cysteine. O-Acetyl-L-serine + Hydrogen sulfide <=> L-Cysteine + Acetate (R00897, EC 2.5.1.47). Catalysed by cysteine synthase: PEIBARAKI_6429.

Further reactions
  3'-Phosphoadenylyl sulfate => Adenylyl sulfate. 3'-Phosphoadenylyl sulfate + H2O <=> Adenylyl sulfate + Orthophosphate (R00508, EC 3.1.3.7). Catalysed by bifunctional oligoribonuclease and PAP phosphatase NrnA: PEIBARAKI_4277.
  Hydrogen sulfide => Polysulfide. n Hydrogen sulfide + n Quinone <=> Polysulfide + n Hydroquinone (R10152, EC 1.8.5.4). Catalysed by sulfide:quinone oxidoreductase: PEIBARAKI_6159.
  L-Homoserine => O-Succinyl-L-homoserine. Succinyl-CoA + L-Homoserine <=> CoA + O-Succinyl-L-homoserine (R01777, EC 2.3.1.46). Catalysed by homoserine O-succinyltransferase/O-acetyltransferase: PEIBARAKI_5781.

Modules complete in this genome
  Cysteine biosynthesis, serine => cysteine (M00021)
